Organism: Durio zibethinus
Source: MapMan bin assignment (PLAZA 5.0)

Genes assigned to this bin (2):
- Duzib133G0650
- Duzib138G1958

MapMan bin: RNA biosynthesis > RNA polymerase III-dependent transcription > regulatory protein (MAF1)
Identifier: 15.4.7
Parent bin: RNA biosynthesis > RNA polymerase III-dependent transcription
